Pathway: Amino sugar and nucleotide sugar metabolism - Francisella salina
KEGG pathway frt00520
Organism: Francisella salina (Prokaryotes > Bacteria > other Gammaproteobacteria > Francisella)
Derived from the reference map by orthology, which does not show that the pathway is active here.
Class: Metabolism > Glycan biosynthesis and metabolism

UDP-MurNAc biosynthesis, Fru-6P => UDP-MurNAc (module M00995, complete in this genome):
(1) D-Fructose 6-phosphate => D-Glucosamine 6-phosphate. L-Glutamine + D-Fructose 6-phosphate <=> L-Glutamate + D-Glucosamine 6-phosphate (R00768, EC 2.6.1.16). Catalysed by glutamine---fructose-6-phosphate transaminase (isomerizing): F7308_1202, F7308_1861.
(2) D-Glucosamine 6-phosphate <=> alpha-D-Glucosamine 1-phosphate. alpha-D-Glucosamine 1-phosphate <=> D-Glucosamine 6-phosphate (R02060, EC 5.4.2.10). Catalysed by phosphoglucosamine mutase: F7308_0579.
(3) alpha-D-Glucosamine 1-phosphate => N-Acetyl-alpha-D-glucosamine 1-phosphate. Acetyl-CoA + alpha-D-Glucosamine 1-phosphate <=> CoA + N-Acetyl-alpha-D-glucosamine 1-phosphate (R05332, EC 2.3.1.157). Catalysed by bifunctional UDP-N-acetylglucosamine pyrophosphorylase / glucosamine-1-phosphate N-acetyltransferase: F7308_1862.
(4) N-Acetyl-alpha-D-glucosamine 1-phosphate => UDP-N-acetyl-alpha-D-glucosamine. UTP + N-Acetyl-alpha-D-glucosamine 1-phosphate <=> Diphosphate + UDP-N-acetyl-alpha-D-glucosamine (R00416, EC 2.7.7.23). Catalysed by bifunctional UDP-N-acetylglucosamine pyrophosphorylase / glucosamine-1-phosphate N-acetyltransferase: F7308_1862.
(5) UDP-N-acetyl-alpha-D-glucosamine => UDP-N-acetyl-3-(1-carboxyvinyl)-D-glucosamine. Phosphoenolpyruvate + UDP-N-acetyl-alpha-D-glucosamine <=> UDP-N-acetyl-3-(1-carboxyvinyl)-D-glucosamine + Orthophosphate (R00660, EC 2.5.1.7). Catalysed by UDP-N-acetylglucosamine 1-carboxyvinyltransferase: F7308_0462.
(6) UDP-N-acetyl-3-(1-carboxyvinyl)-D-glucosamine => UDP-N-acetylmuramate. UDP-N-acetylmuramate + NAD+ <=> UDP-N-acetyl-3-(1-carboxyvinyl)-D-glucosamine + NADH + H+ (R03191, EC 1.3.1.98). Catalysed by UDP-N-acetylmuramate dehydrogenase: F7308_0463. Alternatively: UDP-N-acetylmuramate + NADP+ <=> UDP-N-acetyl-3-(1-carboxyvinyl)-D-glucosamine + NADPH + H+ (R03192, EC 1.3.1.98). Catalysed by UDP-N-acetylmuramate dehydrogenase: F7308_0463.

UDP-Glc biosynthesis, Glc => UDP-Glc (module M00549, complete in this genome):
(1) alpha-D-Glucose => alpha-D-Glucose 6-phosphate. ATP + alpha-D-Glucose <=> ADP + alpha-D-Glucose 6-phosphate (R01786, EC 2.7.1.2). Catalysed by glucokinase: F7308_0472; glucokinase: F7308_1723, F7308_1312, F7308_1724.
(2) alpha-D-Glucose 6-phosphate <=> D-Glucose 1-phosphate. D-Glucose 1-phosphate <=> alpha-D-Glucose 6-phosphate (R00959, EC 5.4.2.2). Catalysed by phosphoglucomutase: F7308_1821.
(3) D-Glucose 1-phosphate <=> UDP-glucose. UTP + D-Glucose 1-phosphate <=> Diphosphate + UDP-glucose (R00289, EC 2.7.7.9). Catalysed by UTP--glucose-1-phosphate uridylyltransferase: F7308_1513.

GDP-Man biosynthesis, Fru-6P => GDP-Man (module M01000, complete in this genome):
(1) D-Fructose 6-phosphate <=> D-Mannose 6-phosphate. D-Mannose 6-phosphate <=> D-Fructose 6-phosphate (R00772, EC 5.3.1.8). Catalysed by mannose-6-phosphate isomerase: F7308_0422.
(2) D-Mannose 6-phosphate <=> D-Mannose 1-phosphate (R01818, EC 5.4.2.8). Catalysed by phosphomannomutase: F7308_0881.
(3) D-Mannose 1-phosphate <=> GDP-mannose. GTP + D-Mannose 1-phosphate <=> Diphosphate + GDP-mannose (R00885, EC 2.7.7.13). Catalysed by mannose-1-phosphate guanylyltransferase: F7308_0843.

UDP-Gal biosynthesis, Gal => UDP-Gal (module M00554, complete in this genome):
(1) alpha-D-Galactose => alpha-D-Galactose 1-phosphate. ATP + alpha-D-Galactose <=> ADP + alpha-D-Galactose 1-phosphate (R01092, EC 2.7.1.6). Catalysed by galactokinase: F7308_1491.
(2) alpha-D-Galactose 1-phosphate <=> UDP-alpha-D-galactose. UDP-glucose + alpha-D-Galactose 1-phosphate <=> D-Glucose 1-phosphate + UDP-alpha-D-galactose (R00955, EC 2.7.7.12). Catalysed by UDPglucose--hexose-1-phosphate uridylyltransferase: F7308_1490.

Further reactions:
  1,6-Anhydro-N-acetyl-beta-muramate => N-Acetylmuramic acid 6-phosphate. ATP + 1,6-Anhydro-N-acetyl-beta-muramate + H2O <=> ADP + N-Acetylmuramic acid 6-phosphate (R12755, EC 2.7.1.170). Catalysed by anhydro-N-acetylmuramic acid kinase: F7308_1000.
  UDP-glucose <=> UDP-alpha-D-galactose (R00291, EC 5.1.3.2). Catalysed by UDP-glucose 4-epimerase: F7308_1112.
  UDP-N-acetyl-alpha-D-glucosamine <=> UDP-N-acetyl-D-mannosamine (R00420, EC 5.1.3.14). Catalysed by UDP-N-acetylglucosamine 2-epimerase (non-hydrolysing): F7308_0768.
  Chitin => N-Acetyl-D-glucosamine. Chitin + H2O <=> N-Acetyl-D-glucosamine + Chitin (R01206, EC 3.2.1.14). Catalysed by chitinase: F7308_1928, F7308_0740, F7308_1710.
  N-Acetyl-D-glucosamine 6-phosphate => D-Glucosamine 6-phosphate. N-Acetyl-D-glucosamine 6-phosphate + H2O <=> D-Glucosamine 6-phosphate + Acetate (R02059, EC 3.5.1.25). Catalysed by N-acetylglucosamine-6-phosphate deacetylase: F7308_0924.
  Chitin => Chitobiose. Chitin + H2O <=> Chitobiose + Chitin (R02334, EC 3.2.1.14). Catalysed by chitinase: F7308_1928, F7308_0740, F7308_1710.
  Chitobiose => N-Acetyl-D-glucosamine. Chitobiose + H2O <=> 2 N-Acetyl-D-glucosamine (R00022, EC 3.2.1.52). Catalysed by beta-N-acetylhexosaminidase: F7308_1307; hexosaminidase: F7308_1204.
  N-Acetylmuramic acid 6-phosphate <=> N-Acetyl-D-glucosamine 6-phosphate. (R)-Lactate + N-Acetyl-D-glucosamine 6-phosphate <=> N-Acetylmuramic acid 6-phosphate + H2O (R08555, EC 4.2.1.126). Catalysed by N-acetylmuramic acid 6-phosphate etherase: F7308_0735.
  alpha-D-Glucose 6-phosphate <=> beta-D-Fructose 6-phosphate (R02740, EC 5.3.1.9). Catalysed by glucose-6-phosphate isomerase: F7308_1655.
  alpha-D-Glucose 6-phosphate <=> D-Fructose 6-phosphate (R13199, EC 5.3.1.9). Catalysed by glucose-6-phosphate isomerase: F7308_1655.
  D-Glucose 1-phosphate <=> ADP-glucose. ATP + D-Glucose 1-phosphate <=> Diphosphate + ADP-glucose (R00948, EC 2.7.7.27). Catalysed by glucose-1-phosphate adenylyltransferase: F7308_1820.
  GDP-L-fucose <=> GDP-4-dehydro-6-deoxy-D-mannose. GDP-L-fucose + NADP+ <=> GDP-4-dehydro-6-deoxy-D-mannose + NADPH + H+ (R05692, EC 1.1.1.271). Catalysed by GDP-L-fucose synthase: F7308_0845.
  D-Fructose => D-Fructose 6-phosphate. ATP + D-Fructose <=> ADP + D-Fructose 6-phosphate (R00760, EC 2.7.1.4). Catalysed by fructokinase: F7308_1681.

Other genes on the map:
  F7308_0769: UDP-glucose dehydrogenase [K02472; EC 1.1.1.336]
  F7308_0866: hypothetical protein [K13018; EC 2.3.1.201]
  F7308_0763: UDP-glucose dehydrogenase [K02474; EC 1.1.1.136, 1.1.1.-]
  F7308_0840: UDP-N-acetylglucosamine 4,6-dehydratase [K15912; EC 4.2.1.135]
  F7308_0844: GDP-mannose 4,6-dehydratase [K01711; EC 4.2.1.47]

Modules complete in this genome:
  UDP-Glc biosynthesis, Glc => UDP-Glc (M00549)
  UDP-Gal biosynthesis, Gal => UDP-Gal (M00554)
  UDP-GlcNAc biosynthesis, prokaryotes, Fru-6P => UDP-GlcNAc (M00909)
  UDP-MurNAc biosynthesis, Fru-6P => UDP-MurNAc (M00995)
  GDP-Man biosynthesis, Fru-6P => GDP-Man (M01000)
